Path2Models BMID000000140230: Valine, leucine and isoleucine degradation
Organism: Candida dubliniensis (strain CD36 / ATCC MYA-646 / CBS 7987 / NCPF 3949 / NRRL Y-17841)
22 reactions and 22 genes.
The model assigns no subsystems; reactions are grouped by the KEGG pathway of their KEGG reaction, so a group may be only a fragment of its pathway. Arrows are two-way because the pipeline did not curate directions.

1. acetyl-CoA:acetoacetyl-CoA C-acetyltransferase (thioester-hydrolysing, carboxymethyl-forming), EC 2.3.3.10, 4.1.3.5
   H(+) + CoA + (3S)-3-hydroxy-3-methylglutaryl-CoA(5-) ⇌ acetoacetyl-CoA(4-) + H2O + acetyl-CoA(4-)  (intracellular)
   Genes: ERG13

2. Acetyl-CoA:acetyl-CoA C-acetyltransferase, EC 2.3.1.16, 2.3.1.9
   CoA + acetoacetyl-CoA(4-) ⇌ 2 acetyl-CoA(4-)  (intracellular)
   Genes: ERG10

3. acetyl-CoA:propanoyl-CoA 2-C-acetyltransferase, EC 2.3.1.16, 2.3.1.9
   CoA + 2-methylacetoacetyl-CoA(4-) ⇌ acetyl-CoA(4-) + propionyl-CoA(4-)  (intracellular)
   Genes: POT1-2 or POT1 or FOX3

4. (S)-Methylmalonate semialdehyde:NAD+ oxidoreductase (CoA-propanoylating), EC 1.2.1.27
   CoA + NAD(+) + (S)-methylmalonate semialdehyde ⇌ NADH(2-) + CO(2) + propionyl-CoA(4-)  (intracellular)
   Genes: ALD6

5. R07603, EC 1.2.4.4
   2 H(+) + (S)-3-methyl-2-oxovalerate + Thiamine diphosphate ⇌ CO(2) + 2-Methyl-1-hydroxybutyl-TPP  (intracellular)
   Genes: LPD1

6. R07604, EC 1.2.4.4
   H(+) + [Dihydrolipoyllysine-residue (2-methylpropanoyl)transferase] S-(2-methylbutanoyl)dihydrolipoyllysine + Thiamine diphosphate ⇌ 2-Methyl-1-hydroxybutyl-TPP + Enzyme N6-(lipoyl)lysine  (intracellular)
   Genes: LPD1

7. enzyme N6-(dihydrolipoyl)lysine:NAD+ oxidoreductase, EC 1.8.1.4
   H(+) + NADH(2-) + Enzyme N6-(lipoyl)lysine ⇌ dihydrolipoylprotein + NAD(+)  (intracellular)
   Genes: LPD1 or KGD2 or KGD1 or PDB1 or PDC11 or PDA1 or LAT1

8. (S)-2-methylbutanoyl-CoA:enzyme N6-(dihydrolipoyl)lysine S-(2-methylbutanoyl)transferase, EC 2.3.1.168
   dihydrolipoylprotein + 2-methylbutanoyl-CoA ⇌ CoA + [Dihydrolipoyllysine-residue (2-methylpropanoyl)transferase] S-(2-methylbutanoyl)dihydrolipoyllysine  (intracellular)
   Genes: LPD1

9. (S)-Methylmalonate semialdehyde:NAD+ oxidoreductase, EC 1.2.1.3
   H2O + NAD(+) + (S)-methylmalonate semialdehyde ⇌ 2 H(+) + NADH(2-) + methylmalonate(2-)  (intracellular)
   Genes: ALD5

10. 3-Hydroxy-2-methylpropanoate:NAD+ oxidoreductase, EC 1.1.1.31, 1.1.1.35
   3-hydroxy-2-isobutyrate + NAD(+) ⇌ H(+) + NADH(2-) + (S)-methylmalonate semialdehyde  (intracellular)
   Genes: HPD1

11. L-3-amino-isobutanoate:2-oxoglutarate aminotransferase, EC 2.6.1.22
   2-oxoglutarate + (S)-3-aminoisobutyric acid zwitterion ⇌ L-glutamate + (S)-methylmalonate semialdehyde  (intracellular)
   Genes: UGA11 or UGA1

12. L-Valine:2-oxoglutarate aminotransferase, EC 2.6.1.42, 2.6.1.6
   3-methyl-2-oxobutanoate + L-glutamate ⇌ L-valine zwitterion + 2-oxoglutarate  (intracellular)
   Genes: BAT21 or BAT22

13. L-Isoleucine:2-oxoglutarate aminotransferase, EC 2.6.1.42, 2.6.1.67
   2-oxoglutarate + L-isoleucine zwitterion ⇌ (S)-3-methyl-2-oxovalerate + L-glutamate  (intracellular)
   Genes: BAT21 or BAT22

14. L-Isoleucine:oxygen oxidoreductase (deaminating), EC 1.4.3.2
   H2O + L-isoleucine zwitterion + dioxygen ⇌ NH4(+) + hydrogen peroxide + (S)-3-methyl-2-oxovalerate  (intracellular)
   Genes: BAT21 or BAT22

15. L-leucine:NAD+ oxidoreductase (deaminating), EC 1.4.1.9
   H(+) + NADH(2-) + NH4(+) + 4-methyl-2-oxopentanoate ⇌ L-leucine zwitterion + H2O + NAD(+)  (intracellular)
   Genes: BAT21 or BAT22

16. L-Leucine:2-oxoglutarate aminotransferase, EC 2.6.1.42, 2.6.1.6, 2.6.1.67
   4-methyl-2-oxopentanoate + L-glutamate ⇌ L-leucine zwitterion + 2-oxoglutarate  (intracellular)
   Genes: BAT21 or BAT22

17. L-Valine:NAD+ oxidoreductase(deaminating), EC 1.4.1.23, 1.4.1.9
   H(+) + NADH(2-) + NH4(+) + 3-methyl-2-oxobutanoate ⇌ L-valine zwitterion + H2O + NAD(+)  (intracellular)
   Genes: BAT21 or BAT22

18. succinyl-CoA:acetoacetate CoA-transferase, EC 2.8.3.5
   acetoacetate + succinyl-CoA(5-) ⇌ acetoacetyl-CoA(4-) + succinate(2-)  (intracellular)
   Genes: CD36_21510

19. (S)-3-Hydroxyisobutyryl-CoA hydrolase, EC 3.1.2.4
   H2O + (S)-3-hydroxyisobutyryl-CoA ⇌ H(+) + CoA + 3-hydroxy-2-isobutyrate  (intracellular)
   Genes: EHD3

20. 2-methylpropanoyl-CoA:(acceptor) 2,3-oxidoreductase, EC 1.3.8.1, 1.3.8.7, 1.3.99.-, 1.3.99.12
   AH2 + methacrylyl-CoA ⇌ isobutyryl-CoA + an oxidized electron acceptor  (intracellular)
   Genes: CD36_34410

21. (S)-2-methylbutanoyl-CoA:acceptor 2,3-oxidoreductase, EC 1.3.8.1, 1.3.8.7, 1.3.99.12, 1.3.99.2, 1.3.99.3
   AH2 + 2-methylbut-2-enoyl-CoA ⇌ 2-methylbutanoyl-CoA + an oxidized electron acceptor  (intracellular)
   Genes: CD36_34410

22. 3-methylbutanoyl-CoA:(acceptor) 2,3-oxidoreductase, EC 1.3.8.4, 1.3.8.7, 1.3.99.10, 1.3.99.3
   H(+) + isovaleryl-CoA + FAD ⇌ H(+) + FADH2 + 3-methylbut-2-enoyl-CoA  (intracellular)
   Genes: CD36_34410